glycine biosynthesis III in Chlorella ohadii
Subsystem of Chlorella Ohadii GEM (fayazsoleymani/c_ohadii_GEM), a genome-scale metabolic model of Chlorella ohadii. It holds 3 reactions and 3 genes.

1. serine--pyruvate aminotransferase;alanine--glyoxylate aminotransferase;alanine:glyoxylate aminotransferase_cytoplasm
   glycine + pyruvate => glyoxylate + L-alanine  (cytoplasm)
   Genes: KAI7836711.1

2. serine--pyruvate aminotransferase;alanine--glyoxylate aminotransferase;alanine:glyoxylate aminotransferase
   pyruvate + glycine => glyoxylate + L-alanine  (mitochondrion)
   Genes: KAI7843702.1 and KAI7845708.1

3. serine--pyruvate aminotransferase;alanine--glyoxylate aminotransferase;alanine:glyoxylate aminotransferase, EC 2.6.1.44
   glyoxylate + L-alanine => pyruvate + glycine  (mitochondrion)
   Genes: (KAI7843702.1 and KAI7845708.1) or KAI7836711.1
   KEGG R00369 Closed in the default model.

Genes: KAI7843702.1, KAI7845708.1, KAI7836711.1